Organism: Davidia involucrata
Source: MapMan bin assignment (PLAZA 5.0)

FtsH12-FtsHi subcomplex (5):
Dinv06068, Dinv12493, Dinv33900, Dinv33902, Dinv42476

Regulatory component YCF2 (4):
Dinv03865, Dinv09726, Dinv39830, Dinv29308

Malate dehydrogenase component (1):
Dinv38716

MapMan bin: Protein translocation > chloroplast > inner envelope TIC translocation system > AAA-ATPase motor complex
Identifier: 23.1.3.4
Parent bin: Protein translocation > chloroplast > inner envelope TIC translocation system
Child terms with annotated genes: Protein translocation > chloroplast > inner envelope TIC translocation system > AAA-ATPase motor complex > FtsH12-FtsHi subcomplex (5); Protein translocation > chloroplast > inner envelope TIC translocation system > AAA-ATPase motor complex > regulatory component YCF2 (4); Protein translocation > chloroplast > inner envelope TIC translocation system > AAA-ATPase motor complex > malate dehydrogenase component (1)
